Organism: Chlamydomonas reinhardtii
Source: MapMan bin assignment (PLAZA 5.0)

Genes assigned to this bin (1):
- CHLRE_12g489700v5 (uncharacterized protein)

MapMan bin: Amino acid metabolism > biosynthesis > glutamate family > glutamate-derived amino acids > arginine > ornithine carbamoyltransferase
Identifier: 4.1.1.1.2.2
Parent bin: Amino acid metabolism > biosynthesis > glutamate family > glutamate-derived amino acids > arginine
